MapMan bin: RNA processing > organelle machinery > RNA modification > C-to-U RNA editing > PPR-type RNA editing factor activities > RNA editing factor (MEF11)
Species: Miscanthus sinensis
Database: MapMan bin assignment (PLAZA 5.0)
Identifier: 16.11.3.3.4.9
Parent bin: RNA processing > organelle machinery > RNA modification > C-to-U RNA editing > PPR-type RNA editing factor activities

Genes assigned to this bin (1):
- Misin06G407300
